# 919629 targets

Organism: Arabidopsis lyrata
Source: PlantRegMap
Method: promoter scan with the factor's binding motif, no further support

Genes with the motif in their promoter (674):
311450, 312432, 313001, 313324, 313414, 313612, 313693, 313743, 313929, 314132, 314187, 314229, 315007, 315892, 317855, 317933, 318458, 318745, 319189, 319343, 320642, 320730, 321537, 322057, 322443,
323035, 323370, 323593, 323761, 324763, 327776, 328224, 328661, 330116, 330174, 330428, 330989, 331488, 331971, 332796, 332990, 333785, 334742, 334861, 336766, 337131, 340195, 341402, 341983, 342703,
342831, 343887, 344420, 346362, 347207, 347481, 347584, 347894, 348254, 348673, 348692, 349225, 349284, 349548, 349596, 349878, 350135, 350155, 351449, 351862, 352228, 352417, 354433, 354767, 354789,
355191, 355245, 355248, 355882, 356527, 357577, 359401, 359756, 359775, 470124, 470154, 470261, 470286, 470633, 470714, 470760, 470852, 470881, 470908, 470916, 471138, 471244, 471281, 471709, 471893,
471984, 472002, 472005, 472257, 472333, 472405, 472484, 472513, 472536, 472578, 472909, 473078, 473241, 473286, 473384, 473449, 473604, 473666, 474040, 474043, 474077, 474123, 474196, 474447, 474702,
474714, 474789, 474884, 474995, 475075, 475091, 475258, 475362, 475449, 475654, 476134, 476156, 476163, 476164, 476250, 476277, 476437, 476812, 477275, 477277, 477472, 477488, 477608, 477715, 478103,
478309, 478434, 478733, 479107, 479215, 479415, 479634, 479665, 479746, 479910, 479938, 479960, 480088, 480113, 480305, 480337, 480427, 480590, 480602, 480634, 480670, 480792, 480901, 480911, 481034,
481243, 481272, 481583, 481623, 481656, 481712, 481773, 481776, 481810, 481853, 481881, 481903, 482034, 482092, 482244, 482373, 482636, 482690, 482744, 482892, 483456, 483558, 483934, 484260, 484365,
484572, 484578, 484584, 484762, 484839, 485035, 485118, 485159, 485216, 485372, 485507, 485571, 485775, 485843, 485933, 485955, 485985, 486038, 486057, 486261, 486411, 486490, 486510, 486615, 486829,
486853, 487080, 487167, 487300, 487302, 487597, 487621, 487623, 487843, 487852, 487915, 487916, 487950, 488074, 488239, 488247, 488248, 488338, 488585, 488650, 488803, 489097, 489585, 489863, 490077,
490304, 490325, 490588, 490589, 490661, 490889, 491020, 491063, 491129, 491232, 491244, 491487, 491533, 491644, 491793, 491956, 492001, 492020, 492113, 492508, 492622, 492636, 492637, 492685, 492772,
492773, 492877, 492932, 493141, 493242, 493370, 493487, 493491, 493822, 493877, 493991, 494036, 494051, 494073, 494186, 494507, 494541, 495057, 495293, 495362, 495525, 495533, 495669, 495757, 495856,
495889, 495963, 495973, 495999, 496175, 496196, 496224, 496370, 496477, 496505, 496533, 496535, 496643, 496707, 496862, 496957, 497026, 497178, 497180, 497341, 497427, 887586, 887650, 887844, 887850,
887962, 888459, 888523, 889956, 890578, 890655, 890707, 890953, 890983, 891001, 891351, 891380, 891475, 891476, 891508, 891841, 891887, 892021, 892421, 892438, 892672, 892731, 893177, 893546, 893726,
893746, 894085, 894156, 894432, 894526, 894592, 894706, 894808, 894810, 894843, 894873, 895016, 895023, 895151, 895453, 896141, 896230, 896243, 896329, 896627, 896735, 896878, 897260, 897507, 897532,
897649, 898379, 898761, 899144, 899462, 899596, 899615, 899865, 899941, 900051, 900061, 900077, 900118, 900159, 900202, 900245, 900269, 900676, 900758, 900935, 901060, 901082, 901956, 902183, 902762,
904620, 905664, 905784, 906053, 906186, 906479, 906638, 906696, 906742, 906753, 906844, 906857, 907104, 907121, 907392, 907425, 907510, 907564, 907632, 907677, 907929, 908151, 908159, 908302, 909617,
909838, 910527, 911122, 911139, 911202, 911724, 912582, 912731, 912936, 913352, 913391, 913493, 913812, 914056, 914215, 915521, 915589, 915648, 915761, 915860, 915861, 915866, 915903, 916102, 916105,
916289, 916538, 917094, 917696, 918604, 918686, 918785, 918933, 919020, 919150, 919411, 919594, 919854, 919886, 920018, 920054, 920143, 920295, 920640, 920643, 921000, 921296, 921359, 921414, 921416,
921631, 921676, 921700, 921770, 921800, 921837, 921875, 922403, 922479, 922500, 922577, 922626, 922677, 922697, 922745, 922937, 923023, 923453, 923463, 923621, 923884, 923937, 923953, 924268, 924478,
924595, 924612, 924666, 925143, 925144, 925305, 925639, 925736, 925866, 925930, 925932, 925999, 926062, 926282, 926362, 926494, 926576, 926706, 926922, 927295, 927340, 927684, 927710, 927888, 927919,
928206, 928480, 928563, 928614, 928878, 929111, 929332, 929390, 929965, 930245, 930431, 930916, 930918, 931044, 931103, 931291, 931409, 931502, 931631, 931746, 931758, 931863, 932058, 932125, 932569,
932570, 932919, 932920, 932973, 932982, 932987, 933138, 933306, 933370, 933390, 933760, 933762, 933875, 934057, 934089, 934772, 935858, 935986, 936100, 936455, 936693, 936788, 936985, 936995, 937141,
937370, 937722, 937966, 938126, 938727, 938877, 938922, 938990, 939095, 939096, 939173, 939284, 939371, 939414, 939415, 939422, 939629, 939686, 940076, 940204, 940278, 940337, 940588, 941131, 941442,
941522, 941624, 941786, 941840, 941962, 942000, 942249, 942396, 942461, 942510, 942583, 942732, 942912, 942962, 943492, 943726, 943798, 943928, 943948, 944003, 944109, 944190, 945188, 945681, 945750,
945987, 946201, 946588, 946648, 946921, 946986, 946996, 947001, 947025, 947071, 947220, 947452, 947666, 947711, 948429, 948476, 948551, 948592, 948681, 948785, 948793, 948899, 949413, 949565, 949594,
949834, 949869, 949876, 949992, 950045, 950116, 950324, 950815, 951075, 951224, 951537, 951540, 951679, 951712, 951975, 952006, 952076, 952170, 952205, 952318, 952352, 952551, 952572, 952573
